Organism: Boechera stricta
Source: PlantRegMap
Method: promoter scan with the factor's binding motif, no further support

Genes with the motif in their promoter (179):
Bostr.25993s0254, Bostr.23794s0874, Bostr.7128s0145, Bostr.26527s0380, Bostr.0556s0201, Bostr.2021s0107, Bostr.21554s0005, Bostr.25993s0299, Bostr.23794s0091, Bostr.11793s0051, Bostr.30275s0109, Bostr.7200s0144, Bostr.25542s0177, Bostr.28625s0003, Bostr.13158s0021, Bostr.26527s0471, Bostr.23794s0583, Bostr.26527s0095, Bostr.10199s0008, Bostr.25219s0234, Bostr.6864s0228, Bostr.7867s1396, Bostr.22252s0138, Bostr.10273s0047, Bostr.15697s0435,
Bostr.12302s0141, Bostr.0556s0384, Bostr.1460s0159, Bostr.7903s0148, Bostr.13158s0289, Bostr.26833s0647, Bostr.3877s0062, Bostr.15654s0068, Bostr.28243s0044, Bostr.26326s0170, Bostr.26833s0108, Bostr.19046s0018, Bostr.0597s0140, Bostr.4824s0020, Bostr.18473s0036, Bostr.5325s0018, Bostr.13129s0263, Bostr.13158s0290, Bostr.15697s0018, Bostr.10199s0162, Bostr.5325s0014, Bostr.30275s0011, Bostr.15654s0076, Bostr.0556s0678, Bostr.26527s0414,
Bostr.25219s0244, Bostr.7867s0516, Bostr.29514s0046, Bostr.26527s0224, Bostr.19424s0612, Bostr.10199s0014, Bostr.0597s0032, Bostr.7128s0689, Bostr.25993s0496, Bostr.30275s0138, Bostr.10040s0299, Bostr.7903s0066, Bostr.18351s0335, Bostr.7867s0447, Bostr.8705s0012, Bostr.23794s0050, Bostr.23794s0499, Bostr.4824s0067, Bostr.15697s0182, Bostr.25219s0059, Bostr.28625s0212, Bostr.6864s0162, Bostr.20311s0001, Bostr.3148s0109, Bostr.11568s0006,
Bostr.6251s0010, Bostr.12659s0285, Bostr.7867s0406, Bostr.0597s0192, Bostr.0597s0019, Bostr.15697s0026, Bostr.0568s0092, Bostr.23794s0005, Bostr.13671s0060, Bostr.10040s0181, Bostr.24513s0145, Bostr.22252s0284, Bostr.26675s0009, Bostr.0556s0191, Bostr.26833s0016, Bostr.20129s0448, Bostr.0597s0114, Bostr.26689s0001, Bostr.7200s0012, Bostr.22252s0141, Bostr.25463s0120, Bostr.30057s0052, Bostr.20129s0354, Bostr.7867s0591, Bostr.11793s0050,
Bostr.13175s0019, Bostr.29827s0009, Bostr.0568s0377, Bostr.15774s0012, Bostr.13129s0411, Bostr.3751s0044, Bostr.7128s0146, Bostr.20505s0014, Bostr.2983s0107, Bostr.26833s0284, Bostr.23794s0450, Bostr.7867s1296, Bostr.15697s0074, Bostr.18473s0286, Bostr.19046s0065, Bostr.7903s0164, Bostr.23794s0761, Bostr.9638s0098, Bostr.2570s0285, Bostr.26527s0180, Bostr.26959s0233, Bostr.1040s0073, Bostr.26959s0427, Bostr.7867s0340, Bostr.1460s0033,
Bostr.20055s0101, Bostr.7903s0081, Bostr.18473s0219, Bostr.4824s0019, Bostr.2570s0191, Bostr.8169s0031, Bostr.3148s0254, Bostr.10273s0127, Bostr.20129s0429, Bostr.18473s0141, Bostr.6569s0001, Bostr.2902s0018, Bostr.7867s0740, Bostr.10273s0208, Bostr.28625s0102, Bostr.19424s0649, Bostr.26833s0285, Bostr.0556s0141, Bostr.28625s0004, Bostr.26833s0869, Bostr.22252s0313, Bostr.7867s0536, Bostr.7867s1238, Bostr.10040s0040, Bostr.26527s0181,
Bostr.25993s0433, Bostr.13158s0081, Bostr.26959s0006, Bostr.13671s0375, Bostr.15654s0010, Bostr.7867s1501, Bostr.2902s0227, Bostr.7128s0655, Bostr.7867s1061, Bostr.7867s1517, Bostr.0556s0231, Bostr.7903s0114, Bostr.13129s0393, Bostr.25993s0032, Bostr.5325s0134, Bostr.6758s0063, Bostr.7200s0013, Bostr.15697s0320, Bostr.13158s0231, Bostr.23794s0221, Bostr.7867s0990, Bostr.18473s0133, Bostr.25570s0003, Bostr.7128s0384, Bostr.13158s0262,
Bostr.26833s0238, Bostr.13129s0504, Bostr.3288s0014, Bostr.26833s0732

Regulon: Bostr.15774s0206 targets
